Phospholipid biosynthesis in Rhodoblastus SSC7

Genome GCA_013693735.1 (Alphaproteobacteria); 4 of 8 orthologous groups present.

- PlsC, 1-acyl-sn-glycerol-3-phosphate acyltransferase (COG0204; EC 2.3.1.51): HZY79_04245 (QLP96758.1, 254 aa), HZY79_14455 (QLP98332.1, 307 aa), HZY79_14925 (QLP98403.1, 1148 aa)
  a 1-acyl-sn-glycero-3-phosphate + an acyl-CoA = a 1,2-diacyl-sn-glycero-3-phosphate + CoA
- Psd, Phosphatidylserine decarboxylase (COG0688; EC 4.1.1.65): HZY79_11910 (QLP97939.1, 231 aa)
  a 1,2-diacyl-sn-glycero-3-phospho-L-serine + H(+) = a 1,2-diacyl-sn-glycero-3-phosphoethanolamine + CO2
- PgsA, Phosphatidylglycerophosphate synthase (COG0558; EC 2.7.8.5): HZY79_09380 (QLP98804.1, 206 aa), HZY79_11390 (QLP97854.1, 110 aa)
  a CDP-1,2-diacyl-sn-glycerol + sn-glycerol 3-phosphate = a 1,2-diacyl-sn-glycero-3-phospho-(1'-sn-glycero-3'-phosphate) + CMP + H(+)
- PgpB, Membrane-associated phospholipid phosphatase (COG0671; EC 3.1.3.27): HZY79_11330 (QLP97845.1, 603 aa)
  a 1,2-diacyl-sn-glycero-3-phospho-(1'-sn-glycero-3'-phosphate) + H2O = a 1,2-diacyl-sn-glycero-3-phospho-(1'-sn-glycerol) + phosphate
Not found in this genome: PlsB (COG2937), CdsA (COG0575), Cls (COG1502), PgpA (COG1267)
